Pathway: Alanine, aspartate and glutamate metabolism - Microbulbifer bruguierae
KEGG pathway mbrg00250
Organism: Microbulbifer bruguierae (Prokaryotes > Bacteria > other Gammaproteobacteria > Microbulbifer)
Projected from a reference pathway through KEGG orthologs, so not all of it need apply to this organism.
Class: Metabolism > Amino acid metabolism

[Reactions]
Succinate semialdehyde => Succinate. Succinate semialdehyde + NAD+ + H2O <=> Succinate + NADH + H+ (R00713, EC 1.2.1.16). Catalysed by succinate-semialdehyde dehydrogenase / glutarate-semialdehyde dehydrogenase: PVT68_13295, PVT68_02580, PVT68_06310.
Succinate semialdehyde => Succinate. Succinate semialdehyde + NADP+ + H2O <=> Succinate + NADPH + H+ (R00714, EC 1.2.1.16, 1.2.1.79). Catalysed by succinate-semialdehyde dehydrogenase / glutarate-semialdehyde dehydrogenase: PVT68_13295, PVT68_02580, PVT68_06310.
L-Glutamate <=> Ammonia + 2-Oxoglutarate. L-Glutamate + NAD+ + H2O <=> 2-Oxoglutarate + Ammonia + NADH + H+ (R00243, EC 1.4.1.2). Catalysed by glutamate dehydrogenase: PVT68_03010.
L-Glutamate <=> Ammonia + 2-Oxoglutarate. L-Glutamate + NADP+ + H2O <=> 2-Oxoglutarate + Ammonia + NADPH + H+ (R00248, EC 1.4.1.13). Catalysed by glutamate synthase (NADPH) large chain: gltB (PVT68_09945); glutamate synthase (NADPH) small chain: PVT68_09940.
L-Glutamine + 2-Oxoglutarate => L-Glutamate. 2 L-Glutamate + NADP+ <=> L-Glutamine + 2-Oxoglutarate + NADPH + H+ (R00114, EC 1.4.1.13). Catalysed by glutamate synthase (NADPH) large chain: gltB; glutamate synthase (NADPH) small chain: PVT68_09940.
L-Glutamate => L-Glutamine. ATP + L-Glutamate + Ammonia <=> ADP + Orthophosphate + L-Glutamine (R00253, EC 6.3.1.2). Catalysed by glutamine synthetase: PVT68_00245, PVT68_01740, PVT68_06260, PVT68_06840, glnA (PVT68_12370).
L-Glutamine => Ammonia + L-Glutamate. L-Glutamine + H2O <=> L-Glutamate + Ammonia (R00256, EC 6.3.5.5). Catalysed by carbamoyl-phosphate synthase large subunit: carB (PVT68_15795); carbamoyl-phosphate synthase small subunit: carA (PVT68_15790).
L-Glutamine => Carbamoyl phosphate. 2 ATP + L-Glutamine + HCO3- + H2O <=> 2 ADP + Orthophosphate + L-Glutamate + Carbamoyl phosphate (R00575, EC 6.3.5.5). Catalysed by carbamoyl-phosphate synthase large subunit: carB; carbamoyl-phosphate synthase small subunit: carA.
L-Glutamine => D-Glucosamine 6-phosphate. L-Glutamine + D-Fructose 6-phosphate <=> L-Glutamate + D-Glucosamine 6-phosphate (R00768, EC 2.6.1.16). Catalysed by glutamine---fructose-6-phosphate transaminase (isomerizing): PVT68_16875, glmS (PVT68_11495).
L-Glutamine => 5-Phosphoribosylamine. 5-Phosphoribosylamine + Diphosphate + L-Glutamate <=> L-Glutamine + 5-Phospho-alpha-D-ribose 1-diphosphate + H2O (R01072, EC 2.4.2.14). Catalysed by amidophosphoribosyltransferase: purF (PVT68_05930).
(S)-1-Pyrroline-5-carboxylate <=> L-Glutamate. (S)-1-Pyrroline-5-carboxylate + NAD+ + 2 H2O <=> L-Glutamate + NADH + H+ (R00707, EC 1.2.1.88). Catalysed by RHH-type transcriptional regulator, proline utilization regulon repressor / proline dehydrogenase / delta 1-pyrroline-5-carboxylate dehydrogenase: putA (PVT68_00975).
(S)-1-Pyrroline-5-carboxylate <=> L-Glutamate. (S)-1-Pyrroline-5-carboxylate + NADP+ + 2 H2O <=> L-Glutamate + NADPH + H+ (R00708, EC 1.2.1.88). Catalysed by RHH-type transcriptional regulator, proline utilization regulon repressor / proline dehydrogenase / delta 1-pyrroline-5-carboxylate dehydrogenase: putA.
L-Alanine <=> Pyruvate. L-Alanine + 2-Oxoglutarate <=> Pyruvate + L-Glutamate (R00258, EC 2.6.1.2). Catalysed by alanine-synthesizing transaminase: PVT68_04010.
Pyruvate => L-Alanine. L-Alanine + NAD+ + H2O <=> Pyruvate + Ammonia + NADH + H+ (R00396, EC 1.4.1.1). Catalysed by alanine dehydrogenase: ald (PVT68_17645).
L-Aspartate <=> Oxaloacetate. L-Aspartate + 2-Oxoglutarate <=> Oxaloacetate + L-Glutamate (R00355, EC 2.6.1.1). Catalysed by aspartate aminotransferase: PVT68_00890.
L-Aspartate => Oxaloacetate. L-Aspartate + H2O + Oxygen <=> Oxaloacetate + Ammonia + Hydrogen peroxide (R00357, EC 1.4.3.16). Catalysed by L-aspartate oxidase: nadB (PVT68_00015).
L-Asparagine => L-Aspartate. L-Asparagine + H2O <=> L-Aspartate + Ammonia (R00485, EC 3.5.1.1). Catalysed by L-asparaginase: PVT68_13880; L-asparaginase / beta-aspartyl-peptidase: PVT68_03825.
L-Aspartate <=> L-Asparagine. ATP + L-Aspartate + L-Glutamine + H2O <=> AMP + Diphosphate + L-Asparagine + L-Glutamate (R00578, EC 6.3.5.4). Catalysed by asparagine synthase (glutamine-hydrolysing): PVT68_10510.
L-Aspartate => N6-(1,2-Dicarboxyethyl)-AMP. GTP + IMP + L-Aspartate <=> GDP + Orthophosphate + N6-(1,2-Dicarboxyethyl)-AMP (R01135, EC 6.3.4.4). Catalysed by adenylosuccinate synthase: PVT68_09825.
N6-(1,2-Dicarboxyethyl)-AMP => Fumarate. N6-(1,2-Dicarboxyethyl)-AMP <=> Fumarate + AMP (R01083, EC 4.3.2.2). Catalysed by adenylosuccinate lyase: purB (PVT68_01890).
L-Aspartate => N-Carbamoyl-L-aspartate. Carbamoyl phosphate + L-Aspartate <=> Orthophosphate + N-Carbamoyl-L-aspartate (R01397, EC 2.1.3.2). Catalysed by aspartate carbamoyltransferase catalytic subunit: PVT68_16850.
L-Aspartate => N-(L-Arginino)succinate. ATP + L-Citrulline + L-Aspartate <=> AMP + Diphosphate + N-(L-Arginino)succinate (R01954, EC 6.3.4.5). Catalysed by argininosuccinate synthase: PVT68_17980.
N-(L-Arginino)succinate => Fumarate. N-(L-Arginino)succinate <=> Fumarate + L-Arginine (R01086, EC 4.3.2.1). Catalysed by argininosuccinate lyase: argH (PVT68_10170).
